Pathway: Carotenoid biosynthesis - Streptomyces cinereoruber
KEGG pathway scin00906
Organism: Streptomyces cinereoruber (Prokaryotes > Bacteria > Actinomycetota > Streptomyces)
Projected from a reference pathway through KEGG orthologs, so not all of it need apply to this organism.
Class: Metabolism > Metabolism of terpenoids and polyketides

Lycopene biosynthesis, geranylgeranyl-PP => lycopene (module M00097, complete in this genome):
(1) Geranylgeranyl diphosphate => Prephytoene diphosphate. 2 Geranylgeranyl diphosphate <=> Diphosphate + Prephytoene diphosphate (R02065, EC 2.5.1.32). Catalysed by 15-cis-phytoene synthase: CP977_26915, hpnD (CP977_28890), CP977_02055.
(2) Prephytoene diphosphate => 15-cis-Phytoene. Prephytoene diphosphate <=> Diphosphate + 15-cis-Phytoene (R04218, EC 2.5.1.32). Catalysed by 15-cis-phytoene synthase: CP977_26915, hpnD, CP977_02055.
(3) 15-cis-Phytoene => 15,9'-dicis-Phytofluene. Reaction R09653. No gene is listed for this step.
(4) 15,9'-dicis-Phytofluene => 9,15,9'-tricis-zeta-Carotene. Reaction R09654. No gene is listed for this step.
(5) 9,15,9'-tricis-zeta-Carotene => 9,9'-dicis-zeta-Carotene. Reaction R09655. No gene is listed for this step.
(6) 9,9'-dicis-zeta-Carotene => 7,9,9'-tricis-Neurosporene. Reaction R09656. No gene is listed for this step.
(7) 7,9,9'-tricis-Neurosporene => 7,9,7',9'-tetracis-Lycopene. Reaction R09658. No gene is listed for this step.
(8) 7,9,7',9'-tetracis-Lycopene => Lycopene. Reaction R07512. No gene is listed for this step.
(9) From the product of step 2: 15-cis-Phytoene => all-trans-Phytofluene. 15-cis-Phytoene + Acceptor <=> all-trans-Phytofluene + Reduced acceptor (R09692, EC 1.3.99.28, 1.3.99.29, 1.3.99.31). Catalysed by phytoene desaturase: crtI (CP977_26910).
(10) all-trans-Phytofluene => all-trans-zeta-Carotene. all-trans-Phytofluene + Acceptor <=> all-trans-zeta-Carotene + Reduced acceptor (R04787, EC 1.3.99.28, 1.3.99.29, 1.3.99.31). Catalysed by phytoene desaturase: crtI.
(11) all-trans-zeta-Carotene => all-trans-Neurosporene. all-trans-zeta-Carotene + Reduced acceptor + Oxygen <=> all-trans-Neurosporene + 2 H2O + Acceptor (R04798, EC 1.3.99.26, 1.3.99.28, 1.3.99.31). Catalysed by phytoene desaturase: crtI.
(12) all-trans-Neurosporene => Lycopene. all-trans-Neurosporene + Reduced acceptor + Oxygen <=> Lycopene + Acceptor + 2 H2O (R04800, EC 1.3.99.26, 1.3.99.31). Catalysed by phytoene desaturase: crtI.

Zeaxanthin biosynthesis, lycopene => beta-carotene => zeaxanthin (module M01045, partly present):
(1) Lycopene <=> gamma-Carotene (R05341, EC 5.5.1.19). Catalysed by lycopene beta-cyclase: CP977_26930.
(2) gamma-Carotene <=> beta-Carotene (R03824, EC 5.5.1.19). Catalysed by lycopene beta-cyclase: CP977_26930.
(3) beta-Carotene => beta-Cryptoxanthin. Reaction R07558. No gene is listed for this step.
(4) beta-Cryptoxanthin => Zeaxanthin. Reaction R07559. No gene is listed for this step.

Further reactions:
  delta-Carotene <=> alpha-Carotene (R06962, EC 5.5.1.19). Catalysed by lycopene beta-cyclase: CP977_26930.
  Prephytoene diphosphate => 15-cis-Phytoene. Prephytoene diphosphate <=> all-trans-Phytoene + Diphosphate (R07270, EC 2.5.1.32). Catalysed by 15-cis-phytoene synthase: CP977_26915, hpnD, CP977_02055.
  all-trans-Neurosporene <=> beta-Zeacarotene (R04801, EC 5.5.1.19). Catalysed by lycopene beta-cyclase: CP977_26930.
  beta-Zeacarotene <=> 7,8-Dihydro-beta-carotene (R07856, EC 5.5.1.19). Catalysed by lycopene beta-cyclase: CP977_26930.
  gamma-Carotene => Chlorobactene. gamma-Carotene + 2 Acceptor <=> Chlorobactene + 2 Reduced acceptor (R07541, EC 1.3.99.39). Catalysed by carotenoid phi-ring synthase / carotenoid chi-ring synthase: CP977_26925.
  beta-Carotene => beta-Isorenieratene. beta-Carotene + 2 Acceptor <=> beta-Isorenieratene + 2 Reduced acceptor (R07857, EC 1.3.99.39). Catalysed by carotenoid phi-ring synthase / carotenoid chi-ring synthase: CP977_26925.
  beta-Isorenieratene => Isorenieratene. beta-Isorenieratene + 2 Acceptor <=> Isorenieratene + 2 Reduced acceptor (R07858, EC 1.3.99.39). Catalysed by carotenoid phi-ring synthase / carotenoid chi-ring synthase: CP977_26925.
  Zeaxanthin => Zeaxanthin diglucoside. Zeaxanthin + 2 UDP-glucose <=> Zeaxanthin diglucoside + 2 UDP (R07574, EC 2.4.1.276). Catalysed by zeaxanthin glucosyltransferase: CP977_01800.

Modules complete in this genome:
  Lycopene biosynthesis, geranylgeranyl-PP => lycopene (M00097)
